PpGpp biosynthesis in Legionella oakridgensis ATCC 33761 = DSM 21215

Class: Purine metabolism. Proteins placed by automatic annotation (unreviewed entries).

Sub-pathway: ppGpp from GDP
Step 1 of 1: guanosine-3',5'-bis(diphosphate) 3'-diphosphatase (EC 3.1.7.2). Genes: spoT (Loa_00864, W0BCT3)
  guanosine 3',5'-bis(diphosphate) + H2O = GDP + diphosphate + H(+) [RHEA:14253]
